Lipid metabolism > lipid droplet-associated activities > peroxygenase (CALEOSIN/CLO/PXG)
Trochodendron aralioides, MapMan bin assignment (PLAZA 5.0)

Identifier: 5.9.3
Parent bin: Lipid metabolism > lipid droplet-associated activities

Genes assigned to this bin (3):
- TAR622G0372
- TAR629G0015
- TAR362G0140
